One subsystem of EMBL GEMs Thiobacillus denitrificans RG, a genome-scale metabolic model of Thiobacillus denitrificans RG: 3 reactions and 4 genes.
The model file names no subsystems; reactions are grouped by the subsystem or pathway that their identifiers have in BiGG, VMH, KEGG or MetaCyc, so a group may be only a fragment of its pathway.

1. Glutamine synthetase, EC 6.3.1.2
   ATP + L-Glutamate + Ammonium -> ADP + L-Glutamine + H+ + Phosphate  (cytosol)
   Genes: WP_059754081.1

2. Glutaminase, EC 6.3.5.5
   L-Glutamine + H2O -> L-Glutamate + Ammonium  (cytosol)
   Genes: WP_082708480.1

3. Glutamate synthase (NADPH), EC 1.4.1.13
   2-Oxoglutarate + L-Glutamine + H+ + NADPH -> 2 L-Glutamate + NADP+  (cytosol)
   Genes: WP_059755651.1 and WP_059755661.1

Subsystem: Glutamate metabolism